Pathway: Bacterial secretion system - Halarcobacter ebronensis
KEGG pathway hebr03070
Organism: Halarcobacter ebronensis (Prokaryotes > Bacteria > Campylobacterota > Halarcobacter)
Derived from the reference map by orthology, which does not show that the pathway is active here.
Class: Environmental Information Processing > Membrane transport

Gram-negative bacteria secrete a wide range of proteins whose functions include biogenesis of organelles, such as pilli and flagella, nutrient acquisition, virulence, and efflux of drugs and other toxins. Six distinct secretion systems have been shown to mediate protein export through the inner and outer membranes of Gram-negative bacteria. These pathways are highly conserved throughout the Gram-negative bacterial species. In Gram-positive bacteria, secreted proteins are commonly translocated across the single membrane by the Sec pathway or the two-arginine (Tat) pathway.

Genes:
  AEBR_0336: RND family efflux system, outer membrane channel protein, TolC family [K12340]
  AEBR_1593: RND family efflux system, outer membrane channel protein, TolC family [K12340]
  AEBR_1791: RND family efflux system, outer membrane channel protein, TolC family [K12340]
  AEBR_2658: RND family efflux system, outer membrane channel protein, TolC family [K12340]
  AEBR_2715: outer membrane efflux protein, TolC family [K12340]
  AEBR_2181: type II secretion/transformation system, [K02453]
  protein: general secretion pathway protein D [K02453]
  AEBR_2368: type II secretion/transformation system, F protein [K02455]
  AEBR_2369: type II secretion/transformation system, E protein [K02454; EC 7.4.2.8]
  secD (AEBR_0558): protein-export membrane protein SecD [K03072]
  secF (AEBR_0559): protein-export membrane protein SecF [K03074]
  secE (AEBR_2525): preprotein translocase SecYEG, SecE subunit [K03073]
  secG (AEBR_2984): preprotein translocase SecYEG, SecG subunit [K03075]
  secY (AEBR_0952): preprotein translocase SecYEG, SecY subunit [K03076]
  yajC (AEBR_0557): preprotein translocase subunit YajC [K03210]
  oxaA (AEBR_2284): membrane protein insertase, YidC/Oxa1 family [K03217]
  secA (AEBR_1762): preprotein translocase, SecA subunit [K03070; EC 7.4.2.8]
  ftsY (AEBR_1953): cell division protein FtsY [K03110]
  ffh (AEBR_2454): signal recognition particle protein [K03106; EC 3.6.5.4]
  AEBR_0361: twin arginine translocation system, TatA/E family protein [K03116]
  tatB (AEBR_1717): twin arginine translocation system, TatB protein [K03117]
  tatC (AEBR_1718): twin arginine translocation system, TatC protein [K03118]
  tssI1 (AEBR_0997): type VI secretion system, syringe needle protein [K11904]
  tssI2 (AEBR_1001): type VI secretion system, syringe needle protein [K11904]
  tssD (AEBR_0996): type VI secretion system, inner tube protein [K11903]
  tssJ (AEBR_0990): type VI secretion system, membrane platform protein [K11906]
  tssM (AEBR_0993): type VI secretion system, membrane platform protein [K11891]
  tssL (AEBR_0992): type VI secretion system, membrane platform protein [K11892]
  tssH (AEBR_0988): type VI secretion system, ClpV1 family ATPase TssH [K11907]
  AEBR_0994: serine/threonine-protein phosphatase [K11915; EC 3.1.3.16]
